S-adenosyl-L-methionine biosynthesis in Pandoraea aquatica

Class: Amino-acid biosynthesis. Proteins placed by automatic annotation (unreviewed entries).

Sub-pathway: S-adenosyl-L-methionine from L-methionine
Step 1 of 1: methionine adenosyltransferase (EC 2.5.1.6). Genes: metK (PAQ31011_01369, A0A5E4THE4)
  L-methionine + ATP + H2O = S-adenosyl-L-methionine + phosphate + diphosphate [RHEA:21080]
